AGORA2 Terrisporobacter mayombei ERR2221147: Nucleotide interconversion
Organism: Terrisporobacter mayombei ERR2221147
48 reactions and 33 genes.

reaction | equation | compartment | EC | gene rule | PMID
23PDE2: 2,3-Cyclic UMP 3-nucleotidohydrolase | 2,3-cyclic UMP(1-) + H2O -> 3-UMP(2-) + H+ | cytosol | 3.1.4.16 | ERR2221147.contigs.RAST.CDS.1901 or ERR2221147.contigs.RAST.CDS.1907 | -
23PDE4: 2,3-Cyclic CMP 3-nucleotidohydrolase | 2,3-Cyclic CMP + H2O -> 3-cmp + H+ | cytosol | 3.1.4.16 | ERR2221147.contigs.RAST.CDS.1901 or ERR2221147.contigs.RAST.CDS.1907 | -
23PDE7: 2,3-Cyclic AMP 3-nucleotidohydrolase | 2,3-Cyclic AMP + H2O -> 3-AMP(2-) + H+ | cytosol | 3.1.4.16 | ERR2221147.contigs.RAST.CDS.1907 or ERR2221147.contigs.RAST.CDS.1901 | -
23PDE9: 2,3-Cyclic GMP 3-nucleotidohydrolase | 2,3-Cyclic GMP + H2O -> 3-GMP + H+ | cytosol | 3.1.4.16 | ERR2221147.contigs.RAST.CDS.1901 or ERR2221147.contigs.RAST.CDS.1907 | -
ADK1: Adenylate Kinase | AMP + ATP <-> 2 ADP | cytosol | 2.7.4.3 | ERR2221147.contigs.RAST.CDS.136 | -
ADPRDP: ADPribose Diphosphatase | ADPribose + H2O -> AMP + 2 H+ + alpha-D-Ribose 5-phosphate | cytosol | 3.6.1.13 | ERR2221147.contigs.RAST.CDS.3503 or ERR2221147.contigs.RAST.CDS.2958 or ERR2221147.contigs.RAST.CDS.2693 | -
ADSS: Adenylosuccinate Synthase | L-aspartate + GTP + IMP -> N6-(1,2-Dicarboxyethyl)-AMP + GDP + 2 H+ + phosphate | cytosol | 6.3.4.4 | ERR2221147.contigs.RAST.CDS.325 | -
BPNT: 3, 5-Bisphosphate Nucleotidase | H2O + adenosine 3,5-bismonophosphate(4-) -> AMP + phosphate | cytosol | 3.1.3.7, 3.1.3.97 | - | -
CYTDK1: ATPcytidine 5-Phosphotransferase | ATP + Cytidine -> ADP + CMP + H+ | cytosol | 2.7.1.213, 2.7.1.48 | ERR2221147.contigs.RAST.CDS.428 or ERR2221147.contigs.RAST.CDS.1001 | -
CYTDK2: cytidine kinase (GTP) | Cytidine + GTP -> CMP + GDP + H+ | cytosol | 2.7.1.213, 2.7.1.48 | ERR2221147.contigs.RAST.CDS.428 or ERR2221147.contigs.RAST.CDS.1001 | -
CYTDK3: ITPcytidine 5-phosphotransferase | Cytidine + ITP(3-) -> CMP + H+ + IDP(3-) | cytosol | 2.7.4.14 | ERR2221147.contigs.RAST.CDS.2771 or ERR2221147.contigs.RAST.CDS.675 | -
CYTK1: Cytidylate Kinase (CMP) | ATP + CMP <-> ADP + CDP | cytosol | 2.7.4.14, 2.7.4.25 | ERR2221147.contigs.RAST.CDS.675 or ERR2221147.contigs.RAST.CDS.2771 | -
RNDR3: Ribonucleoside-Diphosphate Reductase (CDP) | CDP + Reduced thioredoxin -> dCDP + H2O + Oxidized thioredoxin | cytosol | 1.17.4.1 | unknown gene and ERR2221147.contigs.RAST.CDS.2736 and ERR2221147.contigs.RAST.CDS.2737 | -
CYTK2: Cytidylate Kinase (dCMP) | ATP + dCMP <-> ADP + dCDP | cytosol | 2.7.4.13, 2.7.4.14, 2.7.4.25 | ERR2221147.contigs.RAST.CDS.2771 or ERR2221147.contigs.RAST.CDS.675 | -
DADNK: Deoxyadenosine Kinase | ATP + 2-deoxyadenosine -> ADP + dAMP(2-) + H+ | cytosol | 2.7.1.145, 2.7.1.74, 2.7.1.76 | (ERR2221147.contigs.RAST.CDS.909 or ERR2221147.contigs.RAST.CDS.908) and (ERR2221147.contigs.RAST.CDS.908 or ERR2221147.contigs.RAST.CDS.909) | -
r0345: ATP:AMP Phosphotransferase Ec:2.7.4.11 | ATP + dAMP(2-) <-> ADP + dADP | cytosol | 2.7.4.11 | ERR2221147.contigs.RAST.CDS.136 | -
GK2: guanylate kinase (GMPdATP) | dATP + GMP <-> dADP + GDP | cytosol | 2.7.4.8 | ERR2221147.contigs.RAST.CDS.3560 or ERR2221147.contigs.RAST.CDS.110 | -
DURIK1: Deoxyuridine Kinase (ATP:Deoxyuridine) | ATP + Deoxyuridine -> ADP + dUMP + H+ | cytosol | 2.7.1.145, 2.7.1.21 | ERR2221147.contigs.RAST.CDS.1543 | -
DURIPP: Deoxyuridine Phosphorylase | Deoxyuridine + phosphate <-> 2-Deoxy-D-ribose 1-phosphate + uracil | cytosol | 2.4.2.1, 2.4.2.2, 2.4.2.3, 2.4.2.4 | (ERR2221147.contigs.RAST.CDS.2789 or ERR2221147.contigs.RAST.CDS.2179) or ERR2221147.contigs.RAST.CDS.3499 | -
GNNUC: Guanosine ribohydrolase | Guanosine + H2O -> Guanine + D-ribose | cytosol | 3.2.2.1 | ERR2221147.contigs.RAST.CDS.2241 | -
IMPD: IMP Dehydrogenase | H2O + IMP + NAD+ -> H+ + NADH + Xanthosine 5-phosphate | cytosol | 1.1.1.205 | ERR2221147.contigs.RAST.CDS.479 or ERR2221147.contigs.RAST.CDS.3353 | -
GMPS2: GMP Synthase | ATP + L-glutamine + H2O + Xanthosine 5-phosphate -> AMP + L-glutamate + GMP + 2 H+ + Diphosphate | cytosol | 6.3.5.2 | ERR2221147.contigs.RAST.CDS.480 | -
GK1: Guanylate Kinase (GMP:ATP) | ATP + GMP <-> ADP + GDP | cytosol | 2.7.4.8 | ERR2221147.contigs.RAST.CDS.110 or ERR2221147.contigs.RAST.CDS.3560 | -
INSH: Inosine hydrolase | H2O + Inosine -> Hypoxanthine + D-ribose | cytosol | 3.2.2.8 | ERR2221147.contigs.RAST.CDS.2241 | -
HXAND: hypoxanthine dehydrogenase | H2O + Hypoxanthine + NAD+ -> H+ + NADH + Xanthine | cytosol | 1.17.1.4 | ERR2221147.contigs.RAST.CDS.2145 or (ERR2221147.contigs.RAST.CDS.2145 or ERR2221147.contigs.RAST.CDS.631) | -
PUNP7: Purine-Nucleoside Phosphorylase (Xanthosine) | phosphate + xanthosine <-> alpha-D-Ribose 1-phosphate + Xanthine | cytosol | 2.4.2.-, 2.4.2.1 | ERR2221147.contigs.RAST.CDS.2179 or ERR2221147.contigs.RAST.CDS.2789 | -
PUNP1: Purine-Nucleoside Phosphorylase (Adenosine) | Adenosine + phosphate <-> Adenine + alpha-D-Ribose 1-phosphate | cytosol | 2.4.2.1 | ERR2221147.contigs.RAST.CDS.2789 or ERR2221147.contigs.RAST.CDS.2179 | -
ADD: adenine deaminase | Adenine + H2O + H+ -> Hypoxanthine + Ammonium | cytosol | 3.5.4.2 | ERR2221147.contigs.RAST.CDS.3659 | -
NDPK1: Nucleoside-Diphosphate Kinase (ATP:GDP) | ATP + GDP <-> ADP + GTP | cytosol | 2.7.4.6 | - | -
NDPK2: Nucleoside-Diphosphate Kinase (ATP:UDP) | ATP + UDP <-> ADP + UTP | cytosol | 2.7.4.6 | - | -
CTPS1: CTP Synthase (NH3) | ATP + Ammonium + UTP -> ADP + CTP + 2 H+ + phosphate | cytosol | 6.3.4.2 | ERR2221147.contigs.RAST.CDS.3298 | -
RNTR3: ribonucleoside-triphosphate reductase (CTP) | CTP + Reduced thioredoxin -> dCTP + H2O + Oxidized thioredoxin | cytosol | 1.17.4.2 | ERR2221147.contigs.RAST.CDS.1122 or ERR2221147.contigs.RAST.CDS.5 | -
CYTDK4: UTPcytidine 5-phosphotransferase | Cytidine + UTP -> CMP + H+ + UDP | cytosol | 2.7.1.48 | ERR2221147.contigs.RAST.CDS.428 or ERR2221147.contigs.RAST.CDS.1001 | -
RNTR4: ribonucleoside-triphosphate reductase (UTP) | Reduced thioredoxin + UTP -> dUTP + H2O + Oxidized thioredoxin | cytosol | 1.17.4.2 | ERR2221147.contigs.RAST.CDS.1122 or ERR2221147.contigs.RAST.CDS.5 | -
RNDR1: Ribonucleoside-Diphosphate Reductase (ADP) | ADP + Reduced thioredoxin -> dADP + H2O + Oxidized thioredoxin | cytosol | 1.17.4.1 | unknown gene and ERR2221147.contigs.RAST.CDS.2737 and ERR2221147.contigs.RAST.CDS.2736 | -
RNDR2: Ribonucleoside-Diphosphate Reductase (GDP) | GDP + Reduced thioredoxin -> dGDP + H2O + Oxidized thioredoxin | cytosol | 1.17.4.1 | unknown gene and ERR2221147.contigs.RAST.CDS.2737 and ERR2221147.contigs.RAST.CDS.2736 | -
DGK1: Deoxyguanylate Kinase (dGMP:ATP) | ATP + dGMP <-> ADP + dGDP | cytosol | 2.7.4.12, 2.7.4.13, 2.7.4.8 | ERR2221147.contigs.RAST.CDS.110 or ERR2221147.contigs.RAST.CDS.3560 | -
RNDR4: Ribonucleoside-Diphosphate Reductase (UDP) | Reduced thioredoxin + UDP -> dUDP + H2O + Oxidized thioredoxin | cytosol | 1.17.4.1 | unknown gene and ERR2221147.contigs.RAST.CDS.2736 and ERR2221147.contigs.RAST.CDS.2737 | -
RNTR1: ribonucleoside-triphosphate reductase (ATP) | ATP + Reduced thioredoxin -> dATP + H2O + Oxidized thioredoxin | cytosol | 1.17.4.2 | ERR2221147.contigs.RAST.CDS.5 or ERR2221147.contigs.RAST.CDS.1122 | -
RNTR2: ribonucleoside-triphosphate reductase (GTP) | GTP + Reduced thioredoxin -> dGTP + H2O + Oxidized thioredoxin | cytosol | 1.17.4.2 | ERR2221147.contigs.RAST.CDS.1122 or ERR2221147.contigs.RAST.CDS.5 | -
NTPTP1: Nucleoside triphosphate tripolyhydrolase | dGTP + H2O -> Deoxyguanosine + triphosphate(5-) | cytosol | 3.1.5.1 | ERR2221147.contigs.RAST.CDS.947 or ERR2221147.contigs.RAST.CDS.3450 | -
r0456: ATP:Deoxyguanosine 5-Phosphotransferase | ATP + Deoxyguanosine -> ADP + dGMP + H+ | cytosol | 2.7.1.113 | (ERR2221147.contigs.RAST.CDS.908 or ERR2221147.contigs.RAST.CDS.909) and (ERR2221147.contigs.RAST.CDS.908 or ERR2221147.contigs.RAST.CDS.909) | -
ADK2: adenylate kinase (Inorganic triphosphate) | AMP + triphosphate(5-) <-> ADP + Diphosphate | cytosol | 2.7.4.3 | ERR2221147.contigs.RAST.CDS.136 | -
TMDK1: Thymidine Kinase (ATP:Thymidine) | ATP + Thymidine -> ADP + dTMP + H+ | cytosol | 2.7.1.145, 2.7.1.21 | ERR2221147.contigs.RAST.CDS.1543 | -
DTMPK: DTMP Kinase | ATP + dTMP -> ADP + dTDP | cytosol | 2.7.4.12, 2.7.4.13, 2.7.4.9 | - | -
NDPK4: Nucleoside-Diphosphate Kinase (ATP:dTDP) | ATP + dTDP <-> ADP + dTTP | cytosol | 2.7.4.6 | - | -
UMPK: UMP Kinase | ATP + UMP <-> ADP + UDP | cytosol | 2.7.4.14, 2.7.4.22, 2.7.4.4 | - | -
XTSNH: Xanthosine hydrolase | H2O + xanthosine -> D-ribose + Xanthine | cytosol | 3.2.2.8 | ERR2221147.contigs.RAST.CDS.2241 | -